A KEGG organism pathway
Organism: Cupriavidus pinatubonensis JMP134 (Prokaryotes > Bacteria > Betaproteobacteria > Cupriavidus)
Genes are placed on KEGG's reference pathway by orthology. The organism may not use every step.

Reactions
Sulfatide => Galactosylceramide. Sulfatide + H2O <=> Galactosylceramide + Sulfate (R04856, EC 3.1.6.1). Catalysed by arylsulfatase: Reut_A2893, Reut_B4569.

Other genes on the map
Reut_B4900: Glycosyl transferase, family 2

This pathway is Sphingolipid metabolism - Cupriavidus pinatubonensis JMP134.
KEGG pathway reu00600
Class: Metabolism > Lipid metabolism
